# Cysteine and methionine metabolism - Pseudomonas extremorientalis 1502IPR-01
KEGG pathway pext00270
Organism: Pseudomonas extremorientalis 1502IPR-01
Derived from the reference map by orthology, which does not show that the pathway is active here.
Only part of this genome's gene assignments is listed here.
Class: Metabolism > Amino acid metabolism

[Reactions]
* L-Methionine => S-Adenosyl-L-methionine. Orthophosphate + Diphosphate + S-Adenosyl-L-methionine <=> ATP + L-Methionine + H2O (R00177, EC 2.5.1.6). Catalysed by S-adenosylmethionine synthetase: metK (LUU92_26815).
* S-Methyl-5-thio-D-ribose 1-phosphate <=> S-Methyl-5-thio-D-ribulose 1-phosphate (R04420, EC 5.3.1.23). Catalysed by methylthioribose-1-phosphate isomerase: mtnA (LUU92_08520).
* L-Aspartate => 4-Phospho-L-aspartate. ATP + L-Aspartate <=> ADP + 4-Phospho-L-aspartate (R00480, EC 2.7.2.4). Catalysed by aspartate kinase: LUU92_22095.
* (S)-2-Aminobutanoate => gamma-L-Glutamyl-L-2-aminobutyrate. ATP + L-Glutamate + (S)-2-Aminobutanoate <=> ADP + Orthophosphate + gamma-L-Glutamyl-L-2-aminobutyrate (R10993, EC 6.3.2.2). Catalysed by glutamate---cysteine ligase: gshA (LUU92_01245).
